Oxidative phosphorylation in Halogeometricum pallidum JCM 14848

Class: Energy metabolism. Proteins placed by automatic annotation (unreviewed entries).

Other members. Genes: C474_18505 (M0CTT0)
